EMBL GEMs Orientia tsutsugamushi str Boryong: Murein Recycling
Organism: Orientia tsutsugamushi str Boryong
12 reactions and 3 genes.
The model file names no subsystems; reactions are grouped by the subsystem or pathway that their identifiers have in BiGG, VMH, KEGG or MetaCyc, so a group may be only a fragment of its pathway.

1. Murein D,D-endopeptidase (murein4px4px4p) (periplasm)
   H2O + Three disacharide linked murein units (tetrapeptide crosslinked tetrapeptide (A2pm->D-ala) & tetrapeptide corsslinked tetrapeptide (A2pm->D-ala)) (middle of chain) -> Three disacharide linked murein units (tetrapeptide crosslinked tetrapeptide (A2pm->D-ala), one uncrosslinked tetrapaptide) (middle of chain)  (periplasm)

2. Murein lytic transglycosylase (murein4px4p4p) (periplasm)
   Three disacharide linked murein units (tetrapeptide crosslinked tetrapeptide (A2pm->D-ala), one uncrosslinked tetrapaptide) (middle of chain) -> N-Acetyl-D-glucosamine(anhydrous)N-Acetylmuramyl-tetrapeptide + Two disacharide linked murein units, tetrapeptide corsslinked tetrapeptide (A2pm->D-ala) (middle of chain)  (periplasm)
   Genes: WP_011944633.1

3. N-Acetyl-D-glucosamine(anhydrous)N-Acetylmuramyl-tetrapeptide amidase (periplasm)
   N-Acetyl-D-glucosamine(anhydrous)N-Acetylmuramyl-tetrapeptide + H2O -> L-alanine-D-glutamate-meso-2,6-diaminoheptanedioate-D-alanine + N-Acetyl-D-glucosamine(anhydrous)N-Acetylmuramic acid  (periplasm)

4. GlcNAc-anhMurNAc tetrapeptide transport in via proton symport (periplasm)
   N-Acetyl-D-glucosamine(anhydrous)N-Acetylmuramyl-tetrapeptide [periplasm] + H+ [periplasm] -> N-Acetyl-D-glucosamine(anhydrous)N-Acetylmuramyl-tetrapeptide [cytosol] + H+ [cytosol]
   Genes: WP_011944527.1

5. N-Acetyl-D-glucosamine(anhydrous)N-Acetylmuramyl-tetrapeptide amidase
   N-Acetyl-D-glucosamine(anhydrous)N-Acetylmuramyl-tetrapeptide + H2O -> L-alanine-D-glutamate-meso-2,6-diaminoheptanedioate-D-alanine + N-Acetyl-D-glucosamine(anhydrous)N-Acetylmuramic acid  (cytosol)
   Genes: WP_011944253.1

6. Tetrapeptide L,D-carboxypeptidase
   L-alanine-D-glutamate-meso-2,6-diaminoheptanedioate-D-alanine + H2O -> L-alanine-D-glutamate-meso-2,6-diaminoheptanedioate + D-Alanine  (cytosol)

7. UDP-N-acetylmuramate:L-alanyl-gamma-D-glutamyl-meso-diaminopimelate ligase
   L-alanine-D-glutamate-meso-2,6-diaminoheptanedioate + ATP + UDP-N-acetylmuramate -> ADP + H+ + Phosphate + UDP-N-acetylmuramoyl-L-alanyl-D-gamma-glutamyl-meso-2,6-diaminopimelate  (cytosol)

8. N-Acetyl-D-glucosamine(anhydrous)N-Acetylmuramyl beta -1,4-N-acetylglucosaminidase
   N-Acetyl-D-glucosamine(anhydrous)N-Acetylmuramic acid + H2O -> N-Acetyl-D-glucosamine + 1,6-anhydrous-N-Acetylmuramate  (cytosol)

9. N-acetylglucosamine kinase, EC 2.7.1.59
   N-Acetyl-D-glucosamine + ATP -> N-Acetyl-D-glucosamine 6-phosphate + ADP + H+  (cytosol)

10. 1,6-anhydrous-N-Acetylmuramate kinase
   1,6-anhydrous-N-Acetylmuramate + ATP + H2O -> N-acetylmuramate 6-phosphate + ADP + H+  (cytosol)

11. Murein D,D-endopeptidase (murein4px4p) (periplasm)
   H2O + Two disacharide linked murein units, tetrapeptide corsslinked tetrapeptide (A2pm->D-ala) (middle of chain) -> Two linked disacharide tetrapeptide murein units (uncrosslinked, middle of chain)  (periplasm)

12. Murein lytic transglycosylase (murein4p4p) (periplasm)
   Two linked disacharide tetrapeptide murein units (uncrosslinked, middle of chain) -> 2 N-Acetyl-D-glucosamine(anhydrous)N-Acetylmuramyl-tetrapeptide  (periplasm)
   Genes: WP_011944633.1